glysoja_031517 targets
Glycine soja, PlantRegMap

Method: promoter scan with the factor's binding motif, no further support

Genes with the motif in their promoter (557):
glysoja_044059, glysoja_027113, glysoja_032296, glysoja_043414, glysoja_015355, glysoja_008218, glysoja_023678, glysoja_033078, glysoja_012521, glysoja_040522, glysoja_049946, glysoja_034674, glysoja_031188, glysoja_009354, glysoja_022632, glysoja_039232, glysoja_005939, glysoja_041712, glysoja_016072, glysoja_026757, glysoja_043521, glysoja_030091, glysoja_016549, glysoja_045580, glysoja_025041,
glysoja_033752, glysoja_046370, glysoja_026922, glysoja_047601, glysoja_011355, glysoja_014912, glysoja_046173, glysoja_026778, glysoja_044795, glysoja_003550, glysoja_040888, glysoja_014639, glysoja_041452, glysoja_004325, glysoja_010365, glysoja_044186, glysoja_033759, glysoja_031630, glysoja_003071, glysoja_042783, glysoja_030340, glysoja_048792, glysoja_009070, glysoja_037173, glysoja_001201,
glysoja_002352, glysoja_006680, glysoja_034937, glysoja_040486, glysoja_002125, glysoja_040523, glysoja_034068, glysoja_011671, glysoja_049989, glysoja_044333, glysoja_047123, glysoja_043940, glysoja_006272, glysoja_024099, glysoja_001170, glysoja_039477, glysoja_008936, glysoja_031002, glysoja_049983, glysoja_014811, glysoja_017709, glysoja_018331, glysoja_026689, glysoja_041835, glysoja_018854,
glysoja_000366, glysoja_024420, glysoja_007084, glysoja_006517, glysoja_023085, glysoja_045241, glysoja_050208, glysoja_038944, glysoja_043018, glysoja_048593, glysoja_019185, glysoja_048968, glysoja_050140, glysoja_019474, glysoja_009186, glysoja_034591, glysoja_025768, glysoja_029427, glysoja_040256, glysoja_044773, glysoja_031579, glysoja_030552, glysoja_038730, glysoja_019961, glysoja_005466,
glysoja_037311, glysoja_035876, glysoja_027814, glysoja_048318, glysoja_012930, glysoja_044931, glysoja_029074, glysoja_010703, glysoja_001205, glysoja_008935, glysoja_050118, glysoja_024467, glysoja_029786, glysoja_022099, glysoja_017460, glysoja_010710, glysoja_022515, glysoja_022699, glysoja_040744, glysoja_041478, glysoja_044049, glysoja_040760, glysoja_035180, glysoja_009098, glysoja_008070,
glysoja_046013, glysoja_044599, glysoja_030945, glysoja_007396, glysoja_001212, glysoja_016456, glysoja_009600, glysoja_025886, glysoja_029069, glysoja_039786, glysoja_022112, glysoja_039613, glysoja_025763, glysoja_033860, glysoja_036616, glysoja_021628, glysoja_001255, glysoja_022906, glysoja_028187, glysoja_043849, glysoja_028080, glysoja_041175, glysoja_015720, glysoja_013366, glysoja_042242,
glysoja_049348, glysoja_007727, glysoja_039274, glysoja_049769, glysoja_023868, glysoja_005683, glysoja_015001, glysoja_040107, glysoja_013684, glysoja_011303, glysoja_045445, glysoja_048983, glysoja_029225, glysoja_019483, glysoja_044083, glysoja_045122, glysoja_016157, glysoja_015954, glysoja_046028, glysoja_040586, glysoja_003596, glysoja_039922, glysoja_021408, glysoja_025926, glysoja_034796,
glysoja_027658, glysoja_045434, glysoja_027060, glysoja_043690, glysoja_027905, glysoja_004042, glysoja_044317, glysoja_025608, glysoja_021162, glysoja_025616, glysoja_013081, glysoja_015693, glysoja_008806, glysoja_002530, glysoja_046060, glysoja_028337, glysoja_028859, glysoja_006106, glysoja_037017, glysoja_039238, glysoja_041671, glysoja_005523, glysoja_033144, glysoja_020883, glysoja_036010,
glysoja_025239, glysoja_005012, glysoja_032586, glysoja_037490, glysoja_049060, glysoja_046270, glysoja_032143, glysoja_047988, glysoja_005583, glysoja_027815, glysoja_003927, glysoja_042750, glysoja_012881, glysoja_039655, glysoja_011114, glysoja_032276, glysoja_001002, glysoja_031495, glysoja_021563, glysoja_024154, glysoja_033500, glysoja_038143, glysoja_000619, glysoja_022908, glysoja_015399,
glysoja_036910, glysoja_045171, glysoja_020753, glysoja_037560, glysoja_018466, glysoja_027130, glysoja_033260, glysoja_019050, glysoja_044758, glysoja_034509, glysoja_032718, glysoja_017624, glysoja_013645, glysoja_024069, glysoja_043762, glysoja_022956, glysoja_010366, glysoja_044188, glysoja_008113, glysoja_021546, glysoja_043713, glysoja_037563, glysoja_025444, glysoja_031297, glysoja_042547,
glysoja_039783, glysoja_036452, glysoja_047696, glysoja_040874, glysoja_020807, glysoja_034821, glysoja_017374, glysoja_044018, glysoja_048970, glysoja_048228, glysoja_027818, glysoja_032526, glysoja_043488, glysoja_043416, glysoja_043002, glysoja_007996, glysoja_006203, glysoja_000079, glysoja_037881, glysoja_006663, glysoja_020960, glysoja_007422, glysoja_045829, glysoja_008876, glysoja_019810,
glysoja_016476, glysoja_032413, glysoja_048451, glysoja_019881, glysoja_012605, glysoja_024655, glysoja_001917, glysoja_000517, glysoja_022445, glysoja_049895, glysoja_035438, glysoja_045437, glysoja_045092, glysoja_049841, glysoja_023683, glysoja_032305, glysoja_000074, glysoja_019164, glysoja_040317, glysoja_033844, glysoja_014548, glysoja_006484, glysoja_042973, glysoja_032086, glysoja_039368,
glysoja_012504, glysoja_046478, glysoja_028916, glysoja_002012, glysoja_048951, glysoja_043338, glysoja_016811, glysoja_007761, glysoja_012410, glysoja_003331, glysoja_026760, glysoja_032183, glysoja_012625, glysoja_008153, glysoja_032439, glysoja_005088, glysoja_009047, glysoja_016768, glysoja_042430, glysoja_016137, glysoja_027552, glysoja_016750, glysoja_012599, glysoja_023535, glysoja_016321,
glysoja_000757, glysoja_002649, glysoja_006691, glysoja_006304, glysoja_038489, glysoja_024431, glysoja_023205, glysoja_014547, glysoja_049869, glysoja_031292, glysoja_042309, glysoja_014577, glysoja_043125, glysoja_043660, glysoja_009226, glysoja_030944, glysoja_024730, glysoja_029618, glysoja_026852, glysoja_025668, glysoja_021543, glysoja_035303, glysoja_034080, glysoja_021382, glysoja_047649,
glysoja_014813, glysoja_048689, glysoja_031753, glysoja_013338, glysoja_032858, glysoja_037392, glysoja_044957, glysoja_034560, glysoja_014791, glysoja_024781, glysoja_017696, glysoja_025633, glysoja_014268, glysoja_024252, glysoja_042811, glysoja_026048, glysoja_025607, glysoja_025031, glysoja_044045, glysoja_034843, glysoja_044081, glysoja_012818, glysoja_037127, glysoja_046122, glysoja_041192,
glysoja_011830, glysoja_025461, glysoja_025473, glysoja_004168, glysoja_018178, glysoja_035822, glysoja_013573, glysoja_017388, glysoja_006855, glysoja_000991, glysoja_021027, glysoja_038682, glysoja_042624, glysoja_027918, glysoja_038776, glysoja_038766, glysoja_027134, glysoja_038756, glysoja_012237, glysoja_033974, glysoja_027889, glysoja_006465, glysoja_020040, glysoja_010232, glysoja_041120,
glysoja_007423, glysoja_039267, glysoja_047110, glysoja_029004, glysoja_034370, glysoja_024445, glysoja_045977, glysoja_006901, glysoja_038456, glysoja_005100, glysoja_025834, glysoja_046391, glysoja_002909, glysoja_046948, glysoja_047793, glysoja_034520, glysoja_024961, glysoja_036628, glysoja_027970, glysoja_021423, glysoja_035635, glysoja_049661, glysoja_001182, glysoja_043023, glysoja_046672,
glysoja_041346, glysoja_029312, glysoja_020780, glysoja_001231, glysoja_034590, glysoja_000126, glysoja_006538, glysoja_019794, glysoja_035242, glysoja_027434, glysoja_002870, glysoja_021545, glysoja_034139, glysoja_028049, glysoja_022815, glysoja_012714, glysoja_042385, glysoja_007646, glysoja_020224, glysoja_026121, glysoja_031538, glysoja_033265, glysoja_007600, glysoja_049539, glysoja_033127,
glysoja_016346, glysoja_010356, glysoja_046118, glysoja_018775, glysoja_023383, glysoja_020643, glysoja_016337, glysoja_008786, glysoja_044904, glysoja_034459, glysoja_024081, glysoja_006148, glysoja_024280, glysoja_037227, glysoja_006384, glysoja_000771, glysoja_021849, glysoja_026153, glysoja_007465, glysoja_031939, glysoja_038156, glysoja_042277, glysoja_005287, glysoja_046274, glysoja_048726,
glysoja_015608, glysoja_006956, glysoja_040534, glysoja_030900, glysoja_037857, glysoja_015673, glysoja_015096, glysoja_041855, glysoja_010383, glysoja_024067, glysoja_006220, glysoja_024898, glysoja_049688, glysoja_020501, glysoja_034938, glysoja_000852, glysoja_012672, glysoja_012014, glysoja_045992, glysoja_043072, glysoja_009221, glysoja_017391, glysoja_045497, glysoja_019554, glysoja_045160,
glysoja_015320, glysoja_020064, glysoja_017145, glysoja_000263, glysoja_026341, glysoja_048479, glysoja_013152, glysoja_039951, glysoja_035883, glysoja_048373, glysoja_008005, glysoja_047893, glysoja_049994, glysoja_001249, glysoja_021547, glysoja_028317, glysoja_034592, glysoja_048235, glysoja_037288, glysoja_017807, glysoja_042939, glysoja_030348, glysoja_042261, glysoja_024091, glysoja_028893,
glysoja_041427, glysoja_010471, glysoja_047461, glysoja_048184, glysoja_005327, glysoja_005243, glysoja_031209, glysoja_009250, glysoja_012354, glysoja_000032, glysoja_016314, glysoja_025545, glysoja_048959, glysoja_007742, glysoja_027454, glysoja_001007, glysoja_019805, glysoja_035841, glysoja_045658, glysoja_037855, glysoja_029966, glysoja_000876, glysoja_041857, glysoja_036265, glysoja_043336,
glysoja_014608, glysoja_008288, glysoja_042396, glysoja_029793, glysoja_008938, glysoja_024725, glysoja_017413
